EMBL GEMs Lysinimicrobium subtropicum NBRC 109396: Methionine Metabolism
Organism: Lysinimicrobium subtropicum NBRC 109396
14 reactions and 12 genes.
The model file names no subsystems; reactions are grouped by the subsystem or pathway that their identifiers have in BiGG, VMH, KEGG or MetaCyc, so a group may be only a fragment of its pathway.

1. Homoserine O trans acetylase, EC 2.3.1.31
   Acetyl-CoA + L-Homoserine <-> CoA + O Acetyl L homoserine  (cytosol)
   Genes: WP_082105427.1

2. Metb1, EC 2.5.1.48
   L-Cysteine + O Acetyl L homoserine -> Acetate + L-Cystathionine + H+  (cytosol)

3. Cystathionine b-lyase, EC 4.4.1.8
   L-Cystathionine + H2O -> L-Homocysteine + Ammonium + Pyruvate  (cytosol)
   Genes: WP_062304102.1 or WP_062304550.1

4. Adenosylhomocysteinase, EC 3.3.1.1
   S-Adenosyl-L-homocysteine + H2O <-> Adenosine + L-Homocysteine  (cytosol)
   Genes: WP_062301808.1

5. Homocysteine S-methyltransferase, EC 2.1.1.10
   S-Adenosyl-L-methionine + L-Homocysteine -> S-Adenosyl-L-homocysteine + H+ + L-Methionine  (cytosol)
   Genes: WP_062303916.1

6. S-adenosylhomocysteine nucleosidase, EC 3.2.2.9
   S-Adenosyl-L-homocysteine + H2O -> Adenine + S-Ribosyl-L-homocysteine  (cytosol)
   Genes: WP_062301809.1 or WP_082105553.1

7. S-ribosylhomocysteine cleavage enzyme, EC 4.4.1.21
   S-Ribosyl-L-homocysteine -> 4,5-dihydroxy-2,3-pentanedione + L-Homocysteine  (cytosol)
   Genes: WP_062302231.1

8. 4,5-dihydroxy-2,3-pentanedione cyclization (spontaneous)
   4,5-dihydroxy-2,3-pentanedione -> H2O + 4-hydroxy-5-methyl-3(2H)-furanone  (cytosol)
   Genes: none (spontaneous)

9. METS, EC 2.1.1.13
   5-Methyltetrahydrofolate + L-Homocysteine -> L-Methionine + 5,6,7,8-Tetrahydrofolate  (cytosol)

10. Methionine adenosyltransferase, EC 2.5.1.6
   ATP + H2O + L-Methionine -> S-Adenosyl-L-methionine + Phosphate + Diphosphate  (cytosol)
   Genes: WP_062306264.1

11. Methionine oxidation (spontaneous)
   Hydrogen peroxide + L-Methionine -> H2O + L-Methionine Sulfoxide  (cytosol)
   Genes: none (spontaneous)

12. L-methionine-S-oxide reductase, EC 1.8.4.14
   L-Methionine Sulfoxide + Reduced thioredoxin -> H2O + L-Methionine + Oxidized thioredoxin  (cytosol)
   Genes: WP_062301864.1 and WP_062307540.1

13. Methionine oxidation 2 (spontaneous)
   Hydrogen peroxide + L-Methionine -> H2O + L-methionine-R-sulfoxide  (cytosol)
   Genes: none (spontaneous)

14. L-methionine-R-sulfoxide reductase, EC 1.8.4.14
   L-methionine-R-sulfoxide + Reduced thioredoxin -> H2O + L-Methionine + Oxidized thioredoxin  (cytosol)
   Genes: WP_062304826.1 or (WP_062304826.1 and WP_062307540.1)